Pathway: Phenylalanine metabolism - Neobacillus drentensis
KEGG pathway ndt00360
Organism: Neobacillus drentensis (Prokaryotes > Bacteria > Bacilli > Neobacillus)
Genes are placed on KEGG's reference pathway by orthology. The organism may not use every step.
Class: Metabolism > Amino acid metabolism

Trans-cinnamate degradation, trans-cinnamate => acetyl-CoA (module M00545, complete in this genome):
Step 1: trans-Cinnamate => cis-3-(3-Carboxyethenyl)-3,5-cyclohexadiene-1,2-diol. Reaction R06783. No gene is listed for this step.
Step 2: cis-3-(3-Carboxyethenyl)-3,5-cyclohexadiene-1,2-diol => trans-2,3-Dihydroxycinnamate. Reaction R06785. No gene is listed for this step.
Step 3: From the substrate of step 1: trans-Cinnamate => trans-3-Hydroxycinnamate. Reaction R06781. No gene is listed for this step.
Step 4: trans-3-Hydroxycinnamate => trans-2,3-Dihydroxycinnamate. trans-3-Hydroxycinnamate + Oxygen + NADH + H+ <=> trans-2,3-Dihydroxycinnamate + H2O + NAD+ (R06787, EC 1.14.13.127). Catalysed by 3-(3-hydroxy-phenyl)propionate hydroxylase: L1999_10140.
Step 5: trans-2,3-Dihydroxycinnamate => 2-Hydroxy-6-ketononatrienedioate. trans-2,3-Dihydroxycinnamate + Oxygen <=> 2-Hydroxy-6-ketononatrienedioate (R06788, EC 1.13.11.16). Catalysed by 2,3-dihydroxyphenylpropionate 1,2-dioxygenase: L1999_23255, L1999_03360.
Step 6: 2-Hydroxy-6-ketononatrienedioate => 2-Hydroxy-2,4-pentadienoate. 2-Hydroxy-6-ketononatrienedioate + H2O <=> 2-Hydroxy-2,4-pentadienoate + Fumarate (R06789, EC 3.7.1.14). Catalysed by 2-hydroxy-6-oxonona-2,4-dienedioate hydrolase: L1999_23260, L1999_03365.
Step 7: 2-Hydroxy-2,4-pentadienoate => 4-Hydroxy-2-oxopentanoate. 2-Hydroxy-2,4-pentadienoate + H2O <=> 4-Hydroxy-2-oxopentanoate (R02601, EC 4.2.1.80). Catalysed by 2-keto-4-pentenoate hydratase: L1999_11895, L1999_17435, L1999_17440, L1999_17845, L1999_23250, L1999_03370.
Step 8: 4-Hydroxy-2-oxopentanoate => Acetaldehyde. Acetaldehyde + Pyruvate <=> 4-Hydroxy-2-oxopentanoate (R00750, EC 4.1.3.39). Catalysed by 4-hydroxy 2-oxovalerate aldolase: dmpG (L1999_04975), L1999_12725, dmpG (L1999_17445).
Step 9: Acetaldehyde <=> Acetyl-CoA. Acetaldehyde + CoA + NAD+ <=> Acetyl-CoA + NADH + H+ (R00228, EC 1.2.1.10). Catalysed by acetaldehyde dehydrogenase: L1999_04970, L1999_17450.

Further reactions:
* 2-(1,2-Epoxy-1,2-dihydrophenyl)acetyl-CoA <=> 2-Oxepin-2(3H)-ylideneacetyl-CoA (R09837, EC 5.3.3.18). Catalysed by 2-(1,2-epoxy-1,2-dihydrophenyl)acetyl-CoA isomerase: L1999_18880.
* 3-Oxo-5,6-dehydrosuberyl-CoA => 5-Carboxy-2-pentenoyl-CoA. 3-Oxo-5,6-dehydrosuberyl-CoA + CoA <=> 5-Carboxy-2-pentenoyl-CoA + Acetyl-CoA (R09839, EC 2.3.1.223). Catalysed by 2-(1,2-epoxy-1,2-dihydrophenyl)acetyl-CoA isomerase: L1999_18880.
* (3S)-3-Hydroxyadipyl-CoA => 3-Oxoadipyl-CoA. (3S)-3-Hydroxyadipyl-CoA + NAD+ <=> 3-Oxoadipyl-CoA + NADH + H+ (R06941, EC 1.1.1.157). Catalysed by 3-hydroxybutyryl-CoA dehydrogenase: L1999_05715, L1999_10105, L1999_17860, L1999_28680.
* 3-(2,3-Dihydroxyphenyl)propanoate => 2-Hydroxy-6-oxonona-2,4-diene-1,9-dioate. 3-(2,3-Dihydroxyphenyl)propanoate + Oxygen <=> 2-Hydroxy-6-oxonona-2,4-diene-1,9-dioate (R04376, EC 1.13.11.16). Catalysed by 2,3-dihydroxyphenylpropionate 1,2-dioxygenase: L1999_23255, L1999_03360.
* 2-Hydroxy-6-oxonona-2,4-diene-1,9-dioate => Succinate + 2-Hydroxy-2,4-pentadienoate. 2-Hydroxy-2,4-pentadienoate + Succinate <=> 2-Hydroxy-6-oxonona-2,4-diene-1,9-dioate + H2O (R02603, EC 3.7.1.14). Catalysed by 2-hydroxy-6-oxonona-2,4-dienedioate hydrolase: L1999_23260, L1999_03365.
* 3-(3-Hydroxyphenyl)propanoic acid => 3-(2,3-Dihydroxyphenyl)propanoate. 3-(3-Hydroxyphenyl)propanoic acid + Oxygen + NADH + H+ <=> 3-(2,3-Dihydroxyphenyl)propanoate + H2O + NAD+ (R06786, EC 1.14.13.127). Catalysed by 3-(3-hydroxy-phenyl)propionate hydroxylase: L1999_10140.
* Phenylpyruvate <=> L-Phenylalanine. L-Phenylalanine + 2-Oxoglutarate <=> Phenylpyruvate + L-Glutamate (R00694, EC 2.6.1.1, 2.6.1.9). Catalysed by aspartate aminotransferase: L1999_20430; histidinol-phosphate aminotransferase: hisC (L1999_20565).
* 2-Phenylacetamide => Phenylacetic acid. 2-Phenylacetamide + H2O <=> Phenylacetic acid + Ammonia (R02540, EC 3.5.1.4). Catalysed by amidase: L1999_04545.
* Phenethylamine <=> Phenylacetaldehyde. Phenethylamine + Oxygen + H2O <=> Phenylacetaldehyde + Ammonia + Hydrogen peroxide (R02613, EC 1.4.3.4). Catalysed by monoamine oxidase: L1999_14695.

Modules complete in this genome:
* Trans-cinnamate degradation, trans-cinnamate => acetyl-CoA (M00545)
